UDP-N-acetyl-alpha-D-glucosamine biosynthesis in Thamnidium elegans

Class: Nucleotide-sugar biosynthesis. Proteins placed by automatic annotation (unreviewed entries).

Sub-pathway: N-acetyl-alpha-D-glucosamine 1-phosphate from alpha-D-glucosamine 6-phosphate (route I)
Step 1 of 2: glucosamine-phosphate N-acetyltransferase (EC 2.3.1.4). Genes: INT48_004112 (A0A8H7SKK2)
  D-glucosamine 6-phosphate + acetyl-CoA = N-acetyl-D-glucosamine 6-phosphate + CoA + H(+) [RHEA:10292]
Step 2 of 2: phosphoacetylglucosamine mutase (EC 5.4.2.3). Genes: INT48_000917 (A0A8H7SHZ8)
  N-acetyl-alpha-D-glucosamine 1-phosphate = N-acetyl-D-glucosamine 6-phosphate [RHEA:23804]

Sub-pathway: alpha-D-glucosamine 6-phosphate from D-fructose 6-phosphate
Step 1 of 1: glutamine--fructose-6-phosphate transaminase (isomerizing) (EC 2.6.1.16). Genes: INT48_002106 (A0A8H7SWR9)
  D-fructose 6-phosphate + L-glutamine = D-glucosamine 6-phosphate + L-glutamate [RHEA:13237]

Not placed at a step:
Other members. Genes: INT48_009307 (A0A8H7SNL6), INT48_001811 (A0A8H7SZH3), INT48_004504 (A0A8H7T0D8), INT48_000605 (A0A8H7VSP6), INT48_002558 (A0A8H7VXG7)
